Protein modification > lipidation
Sorghum bicolor, MapMan bin assignment (PLAZA 5.0)

Identifier: 18.3
Parent bin: Protein modification
Child terms with annotated genes: Protein modification > lipidation > N-terminal myristoylation (1); Protein modification > lipidation > Cys-linked prenylation (4); Protein modification > lipidation > Cys-linked S-acylation (3); Protein modification > lipidation > glycophosphatidylinositol (GPI) anchor addition (23)

Protein modification > lipidation > N-terminal myristoylation (1):
- LOC8059165 (glycylpeptide N-tetradecanoyltransferase 1)

Protein modification > lipidation > Cys-linked prenylation (4):
- LOC8054810 (protein farnesyltransferase/geranylgeranyltransferase type-1 subunit alpha)
- LOC8062157 (protein farnesyltransferase subunit beta)
- LOC8064304 (farnesylcysteine lyase)
- Sobic.003G071500

Protein modification > lipidation > Cys-linked S-acylation (3):
- LOC8058404 (protein S-acyltransferase 24)
- LOC8058587 (probable protein S-acyltransferase 23)
- Sobic.004G068100

Protein modification > lipidation > glycophosphatidylinositol (GPI) anchor addition (23):
- LOC8080103 (GPI mannosyltransferase 3)
- LOC8080930 (uncharacterized LOC8080930)
- LOC8069741 (phosphatidylinositol-glycan biosynthesis class X protein)
- LOC8085693 (phosphatidylinositol-glycan biosynthesis class F protein)
- LOC8073195 (phosphatidylinositol glycan anchor biosynthesis class U protein)
- LOC8078697 (GPI transamidase component PIG-S)
- LOC8085801 (GPI ethanolamine phosphate transferase 3)
- LOC8085875 (phosphatidylinositol N-acetylglucosaminyltransferase subunit P)
- LOC8070564 (GPI ethanolamine phosphate transferase 1)
- LOC8078502 (uncharacterized LOC8078502)
- Sobic.006G102200
- LOC8059778 (GPI mannosyltransferase 1)
- LOC8058803 (phosphatidylinositol N-acetylglucosaminyltransferase subunit GPI1)
- LOC8084376 (GPI transamidase component PIG-T)
- LOC8071652 (putative GPI-anchor transamidase)
- Sobic.003G420400
- LOC8073025 (phosphatidylinositol N-acetylglucosaminyltransferase subunit P)
- LOC8076469 (N-acetylglucosaminyl-phosphatidylinositol de-N-acetylase)
- LOC8072491 (phosphatidylinositol N-acetylglucosaminyltransferase subunit C)
- LOC8084598 (phosphatidylinositol N-acetylglucosaminyltransferase subunit A)
- LOC8074978 (GPI mannosyltransferase 2)
- LOC110433371 (glycosylphosphatidylinositol anchor attachment 1 protein-like)
- LOC8073588 (N-acetylglucosaminyl-phosphatidylinositol de-N-acetylase)
